Malonyl-CoA biosynthesis in Mucor lusitanicus CBS 277.49

Class: Lipid metabolism. Proteins placed by automatic annotation (unreviewed entries).

Sub-pathway: malonyl-CoA from acetyl-CoA
Step 1 of 1: biotin carboxylase (EC 6.3.4.14); acetyl-CoA carboxylase (EC 6.4.1.2). Genes: MUCCIDRAFT_104887 (A0A162ZUQ8), MUCCIDRAFT_109696 (A0A168KWH6)
  N(6)-biotinyl-L-lysyl-[protein] + hydrogencarbonate + ATP = N(6)-carboxybiotinyl-L-lysyl-[protein] + ADP + phosphate + H(+) [RHEA:13501]
  hydrogencarbonate + acetyl-CoA + ATP = malonyl-CoA + ADP + phosphate + H(+) [RHEA:11308]
